7,8-dihydroneopterin triphosphate biosynthesis in Slackia isoflavoniconvertens

Class: Cofactor biosynthesis. Proteins placed by automatic annotation (unreviewed entries).

Sub-pathway: 7,8-dihydroneopterin triphosphate from GTP
Step 1 of 1: GTP cyclohydrolase I (EC 3.5.4.16). Genes: folE (DMP05_05890, A0A3N0IEC5)
  GTP + H2O = 7,8-dihydroneopterin 3'-triphosphate + formate + H(+) [RHEA:17473]
